A KEGG organism pathway
Organism: Vibrio cholerae O1 O395 (Prokaryotes > Bacteria > other Gammaproteobacteria > Vibrio)
Genes are placed on KEGG's reference pathway by orthology. The organism may not use every step.

Reaction sequence 1
1) UDP-N-acetyl-alpha-D-glucosamine => UDP-3-O-(3-hydroxytetradecanoyl)-N-acetylglucosamine. (3R)-3-Hydroxytetradecanoyl-[acyl-carrier protein] + UDP-N-acetyl-alpha-D-glucosamine <=> Acyl-carrier protein + UDP-3-O-(3-hydroxytetradecanoyl)-N-acetylglucosamine (R04567, EC 2.3.1.129). Catalysed by UDP-N-acetylglucosamine acyltransferase: lpxA (VC0395_A1839).
2) UDP-3-O-(3-hydroxytetradecanoyl)-N-acetylglucosamine => UDP-3-O-(3-hydroxytetradecanoyl)-D-glucosamine. UDP-3-O-(3-hydroxytetradecanoyl)-N-acetylglucosamine + H2O <=> UDP-3-O-(3-hydroxytetradecanoyl)-D-glucosamine + Acetate (R04587, EC 3.5.1.108). Catalysed by UDP-3-O-[3-hydroxymyristoyl] N-acetylglucosamine deacetylase: envA (VC0395_A1974).
3) UDP-3-O-(3-hydroxytetradecanoyl)-D-glucosamine => UDP-2,3-bis(3-hydroxytetradecanoyl)glucosamine. UDP-3-O-(3-hydroxytetradecanoyl)-D-glucosamine + (3R)-3-Hydroxytetradecanoyl-[acyl-carrier protein] <=> UDP-2,3-bis(3-hydroxytetradecanoyl)glucosamine + Acyl-carrier protein (R04550, EC 2.3.1.191). Catalysed by UDP-3-O-[3-hydroxymyristoyl] glucosamine N-acyltransferase: lpxD (VC0395_A1841).
4) UDP-2,3-bis(3-hydroxytetradecanoyl)glucosamine => Lipid X. UDP-2,3-bis(3-hydroxytetradecanoyl)glucosamine + H2O <=> UMP + Lipid X (R04549, EC 3.6.1.54). Catalysed by UDP-2,3-diacylglucosamine hydrolase: VC0395_A1441.
5) UDP-2,3-bis(3-hydroxytetradecanoyl)glucosamine + Lipid X => Lipid A disaccharide. UDP-2,3-bis(3-hydroxytetradecanoyl)glucosamine + Lipid X <=> UDP + Lipid A disaccharide (R04606, EC 2.4.1.182). Catalysed by lipid-A-disaccharide synthase: lpxB (VC0395_A1838).
6) Lipid A disaccharide => 2,3,2'3'-Tetrakis(3-hydroxytetradecanoyl)-D-glucosaminyl-1,6-beta-D-glucosamine 1,4'-bisphosphate. ATP + Lipid A disaccharide <=> ADP + 2,3,2'3'-Tetrakis(3-hydroxytetradecanoyl)-D-glucosaminyl-1,6-beta-D-glucosamine 1,4'-bisphosphate (R04657, EC 2.7.1.130). Catalysed by tetraacyldisaccharide 4'-kinase: lpxK (VC0395_A1468).
7) 2,3,2'3'-Tetrakis(3-hydroxytetradecanoyl)-D-glucosaminyl-1,6-beta-D-glucosamine 1,4'-bisphosphate => 3-Deoxy-D-manno-octulosonyl-lipid IV(A). 2,3,2'3'-Tetrakis(3-hydroxytetradecanoyl)-D-glucosaminyl-1,6-beta-D-glucosamine 1,4'-bisphosphate + CMP-3-deoxy-D-manno-octulosonate <=> 3-Deoxy-D-manno-octulosonyl-lipid IV(A) + CMP (R04658, EC 2.4.99.12). Catalysed by 3-deoxy-D-manno-octulosonic-acid transferase: kdtA (VC0395_A2613).
8) 3-Deoxy-D-manno-octulosonyl-lipid IV(A) => KDO2-lipid IVA. 3-Deoxy-D-manno-octulosonyl-lipid IV(A) + CMP-3-deoxy-D-manno-octulosonate <=> KDO2-lipid IVA + CMP (R05074, EC 2.4.99.13). Catalysed by 3-deoxy-D-manno-octulosonic-acid transferase: kdtA.
9) KDO2-lipid IVA => Lauroyl-KDO2-lipid IV(A). Dodecanoyl-[acyl-carrier protein] + KDO2-lipid IVA <=> Lauroyl-KDO2-lipid IV(A) + Acyl-carrier protein (R05146, EC 2.3.1.241). Catalysed by Kdo2-lipid IVA lauroyltransferase/acyltransferase: htrB (VC0395_A2592).
10) Lauroyl-KDO2-lipid IV(A) => KDO2-lipid A. Tetradecanoyl-[acp] + Lauroyl-KDO2-lipid IV(A) <=> KDO2-lipid A + Acyl-carrier protein (R05075, EC 2.3.1.243). Catalysed by lauroyl-Kdo2-lipid IVA myristoyltransferase: msbB (VC0395_A2591).

Further reactions
1-Dephospho-KDO2-lipid A => 1-PEtN-KDO2-lipid A. Phosphatidylethanolamine + 1-Dephospho-KDO2-lipid A <=> Diacylglycerol + 1-PEtN-KDO2-lipid A (R12202, EC 2.7.8.43). Catalysed by lipid A ethanolaminephosphotransferase: VC0395_0141.
4'-Dephosphorylated 1-PEtN-KDO-lipid A => H. pylori KDO-lipid A. 4'-Dephosphorylated 1-PEtN-KDO-lipid A + H2O <=> H. pylori KDO-lipid A + (R)-3-(Tetradecanoyloxy)hexadecanoic acid (R12204, EC 3.1.1.-). Catalysed by lipid A 3-O-deacylase: VC0395_A1458.
3-Deoxy-D-manno-octulosonyl-lipid IV(A) => 4-O-Phospho-alpha-Kdo-(2->6)-lipid IVA. 3-Deoxy-D-manno-octulosonyl-lipid IV(A) + ATP <=> 4-O-Phospho-alpha-Kdo-(2->6)-lipid IVA + ADP (R09767, EC 2.7.1.166). Catalysed by 3-deoxy-D-manno-octulosonic acid kinase: VC0395_A2607.
(9Z)-Hexadec-9-enoyl-KDO2-lipid IV(A) => Palmitoleoyl-myristoyl-KDO2-lipid A. Tetradecanoyl-[acp] + (9Z)-Hexadec-9-enoyl-KDO2-lipid IV(A) <=> Palmitoleoyl-myristoyl-KDO2-lipid A + Acyl-carrier protein (R12197, EC 2.3.1.243). Catalysed by lauroyl-Kdo2-lipid IVA myristoyltransferase: msbB.
KDO2-lipid A => KDO2-lipid A 1-(2-aminoethyl diphosphate). Phosphatidylethanolamine + KDO2-lipid A <=> Diacylglycerol + KDO2-lipid A 1-(2-aminoethyl diphosphate) (R11555, EC 2.7.8.43). Catalysed by lipid A ethanolaminephosphotransferase: VC0395_0141.
KDO2-lipid A 1-(2-aminoethyl diphosphate) => KDO2-lipid A 1,4'-bis(2-aminoethyl diphosphate). Phosphatidylethanolamine + KDO2-lipid A 1-(2-aminoethyl diphosphate) <=> Diacylglycerol + KDO2-lipid A 1,4'-bis(2-aminoethyl diphosphate) (R11557, EC 2.7.8.43). Catalysed by lipid A ethanolaminephosphotransferase: VC0395_0141.
KDO2-lipid A => 3'-O-Deacylated KDO2-lipid A. KDO2-lipid A + H2O <=> 3'-O-Deacylated KDO2-lipid A + (R)-3-(Tetradecanoyloxy)tetradecanoic acid (R12196, EC 3.1.1.-). Catalysed by lipid A 3-O-deacylase: VC0395_A1458.
D-Arabinose 5-phosphate => 3-Deoxy-D-manno-octulosonate 8-phosphate. 3-Deoxy-D-manno-octulosonate 8-phosphate + Orthophosphate <=> Phosphoenolpyruvate + D-Arabinose 5-phosphate + H2O (R03254, EC 2.5.1.55). Catalysed by 2-dehydro-3-deoxyphosphooctonate aldolase (KDO 8-P synthase): kdsA (VC0395_A1752).
3-Deoxy-D-manno-octulosonate 8-phosphate => 3-Deoxy-D-manno-octulosonate. 3-Deoxy-D-manno-octulosonate 8-phosphate + H2O <=> 3-Deoxy-D-manno-octulosonate + Orthophosphate (R03350, EC 3.1.3.45). Catalysed by 3-deoxy-D-manno-octulosonate 8-phosphate phosphatase (KDO 8-P phosphatase): VC0395_A2105.
3-Deoxy-D-manno-octulosonate => CMP-3-deoxy-D-manno-octulosonate. CTP + 3-Deoxy-D-manno-octulosonate <=> Diphosphate + CMP-3-deoxy-D-manno-octulosonate (R03351, EC 2.7.7.38). Catalysed by 3-deoxy-manno-octulosonate cytidylyltransferase (CMP-KDO synthetase): kdsB (VC0395_A1466).
Sedoheptulose 7-phosphate <=> D-glycero-beta-D-manno-Heptose 7-phosphate (R05645, EC 5.3.1.28). Catalysed by D-sedoheptulose 7-phosphate isomerase: lpcA (VC0395_A1822).
D-glycero-beta-D-manno-Heptose 7-phosphate => D-glycero-beta-D-manno-Heptose 1,7-bisphosphate. ATP + D-glycero-beta-D-manno-Heptose 7-phosphate <=> ADP + D-glycero-beta-D-manno-Heptose 1,7-bisphosphate (R05646, EC 2.7.1.167). Catalysed by D-beta-D-heptose 7-phosphate kinase / D-beta-D-heptose 1-phosphate adenosyltransferase: VC0395_A2014.
D-glycero-beta-D-manno-Heptose 1,7-bisphosphate => D-glycero-beta-D-manno-Heptose 1-phosphate. D-glycero-beta-D-manno-Heptose 1,7-bisphosphate + H2O <=> D-glycero-beta-D-manno-Heptose 1-phosphate + Orthophosphate (R05647, EC 3.1.3.82). Catalysed by D-glycero-D-manno-heptose 1,7-bisphosphate phosphatase: VC0395_A0430.
D-glycero-beta-D-manno-Heptose 1-phosphate => ADP-D-glycero-beta-D-manno-heptose. ATP + D-glycero-beta-D-manno-Heptose 1-phosphate <=> Diphosphate + ADP-D-glycero-beta-D-manno-heptose (R05644, EC 2.7.7.70). Catalysed by D-beta-D-heptose 7-phosphate kinase / D-beta-D-heptose 1-phosphate adenosyltransferase: VC0395_A2014.
ADP-D-glycero-beta-D-manno-heptose <=> ADP-L-glycero-beta-D-manno-heptose (R05176, EC 5.1.3.20). Catalysed by ADP-L-glycero-D-manno-heptose 6-epimerase: rfaD (VC0395_A2620).
Sedoheptulose 7-phosphate <=> D-glycero-alpha-D-manno-Heptose 7-phosphate (R09769, EC 5.3.1.28). Catalysed by D-sedoheptulose 7-phosphate isomerase: lpcA.
D-glycero-alpha-D-manno-Heptose 1,7-bisphosphate => D-glycero-alpha-D-manno-Heptose 1-phosphate. D-glycero-alpha-D-manno-Heptose 1,7-bisphosphate + H2O <=> D-glycero-alpha-D-manno-Heptose 1-phosphate + Orthophosphate (R09771, EC 3.1.3.83). Catalysed by D-glycero-D-manno-heptose 1,7-bisphosphate phosphatase: VC0395_A0430.
Octadecanoyl-[acyl-carrier protein] + H. pylori KDO2-lipid IVA <=> Stearoyl-KDO2-lipid IVA + Acyl-carrier protein (R12193, EC 2.3.1.-). Catalysed by Kdo2-lipid IVA lauroyltransferase/acyltransferase: htrB.
D-Arabinose 5-phosphate <=> D-Ribulose 5-phosphate (R01530, EC 5.3.1.13). Catalysed by arabinose-5-phosphate isomerase: VC0395_A2104.
3-Deoxy-D-manno-octulosonyl-lipid IV(A) + CMP-3-deoxy-D-manno-octulosonate <=> Di[3-deoxy-D-manno-octulosonyl]-lipid IV(A) + CMP (R06285, EC 2.4.99.13). Catalysed by 3-deoxy-D-manno-octulosonic-acid transferase: kdtA.

Other genes on the map
rfaF (VC0395_A2616): ADP-heptose--LPS heptosyltransferase II [K02843; EC 2.4.99.24]
VC0395_A2617: putative membrane protein [K02847; EC 2.4.99.26]

This pathway is Lipopolysaccharide biosynthesis - Vibrio cholerae O1 O395.
KEGG pathway vco00540
Class: Metabolism > Glycan biosynthesis and metabolism

Lipopolysaccharide (LPS) is the major component of the outer membrane of Gram-negative bacteria consisting of three domains: a hydrophobic anchor called lipid A, a non-repeating core oligosaccharide (OS) and a repetitive glycan polymer called O-antigen or O-polysaccharide (O-PS). The enzymes for the biosynthesis of lipid A are well conserved among Gram-negative bacterial species. The core OS connecting lipid A with O-antigen is divided into inner and outer parts. Five core types, K-12 and R1-R4, are identified in Escherichia coli, with the common inner part composed of Kdo (ketodeoxyoctulosonic acid) and Hep (heptose) residues and the outer part made of various sugar residues. O-antigen is the most variable part used for serotyping of pathogenic Escherichia coli, where about 170 types are known. All three domains are involved in toxicity, pathogenicity, antimicrobial resistance and other activities.

Modules complete in this genome
KDO2-lipid A biosynthesis, Raetz pathway, LpxL-LpxM type (M00060)
